EMBL GEMs Lactobacillus psittaci DSM 15354: Threonine and Lysine Metabolism
Organism: Lactobacillus psittaci DSM 15354
8 reactions and 3 genes.
The model file names no subsystems; reactions are grouped by the subsystem or pathway that their identifiers have in BiGG, VMH, KEGG or MetaCyc, so a group may be only a fragment of its pathway.

- L-Aspartate 4-semialdehyde + NADP+ + Phosphate ⇌ 4-Phospho-L-aspartate + H+ + NADPH in the cytosol. Aspartate-semialdehyde dehydrogenase (EC 1.2.1.11), no gene assigned.
- L-Aspartate + ATP ⇌ 4-Phospho-L-aspartate + ADP in the cytosol. Aspartate kinase (EC 2.7.2.4), no gene assigned.
- L-Allo-threonine + NADP+ ⇌ L-2-Amino-3-oxobutanoate + H+ + NADPH in the cytosol. L-allo-threonine dehydrogenase (EC 1.1.1.381), encoded by WP_027825528.1.
- ATP + L-Homoserine → ADP + H+ + O-Phospho-L-homoserine in the cytosol. Homoserine kinase (EC 2.7.1.39), no gene assigned.
- H2O + O-Phospho-L-homoserine → Phosphate + L-Threonine in the cytosol. Threonine synthase (EC 4.2.3.1), no gene assigned.
- H2O + N-Succinyl-LL-2,6-diaminoheptanedioate → LL-2,6-Diaminoheptanedioate + Succinate in the cytosol. Succinyl-diaminopimelate desuccinylase (EC 3.5.1.18), encoded by WP_027825028.1 or WP_027825840.1.
- 2-Oxoglutarate + N-Succinyl-LL-2,6-diaminoheptanedioate ⇌ L-Glutamate + N-Succinyl-2-L-amino-6-oxoheptanedioate in the cytosol. Succinyldiaminopimelate transaminase (EC 2.6.1.17), no gene assigned.
- H2O + Succinyl-CoA + 2,3,4,5-Tetrahydrodipicolinate → CoA + N-Succinyl-2-L-amino-6-oxoheptanedioate in the cytosol. Tetrahydrodipicolinate succinylase (EC 2.3.1.117), no gene assigned.